Molybdopterin biosynthesis in Polaromonas vacuolata

Class: Cofactor biosynthesis. Proteins placed by automatic annotation (unreviewed entries).

Member: molybdopterin synthase (EC 2.8.1.12). Genes: moaE (HC248_02363, A0A6H2HB03)
  2 [molybdopterin-synthase sulfur-carrier protein]-C-terminal-Gly-aminoethanethioate + cyclic pyranopterin phosphate + H2O = molybdopterin + 2 [molybdopterin-synthase sulfur-carrier protein]-C-terminal Gly-Gly + 2 H(+) [RHEA:26333]
Member: molybdopterin adenylyltransferase (EC 2.7.7.75). Genes: mog (HC248_01218, A0A6H2H8L3)
  molybdopterin + ATP + H(+) = adenylyl-molybdopterin + diphosphate [RHEA:31331]
Member: molybdopterin molybdotransferase (EC 2.10.1.1). Genes: moeA_1 (HC248_02101, A0A6H2HAE0), moeA_2 (HC248_02365, A0A6H2HAZ3)
  adenylyl-molybdopterin + molybdate = Mo-molybdopterin + AMP + H(+) [RHEA:35047]
Member: GTP 3',8-cyclase (EC 4.1.99.22). Genes: moaA (HC248_02099, A0A6H2HA85)
  GTP + AH2 + S-adenosyl-L-methionine = (8S)-3',8-cyclo-7,8-dihydroguanosine 5'-triphosphate + 5'-deoxyadenosine + L-methionine + A + H(+) [RHEA:49576]
Member: cyclic pyranopterin monophosphate synthase (EC 4.6.1.17). Genes: moaC2 (HC248_03479, A0A6H2HE36)
  (8S)-3',8-cyclo-7,8-dihydroguanosine 5'-triphosphate = cyclic pyranopterin phosphate + diphosphate [RHEA:49580]
